GMP biosynthesis in Allopseudospirillum japonicum

Class: Purine metabolism. Proteins placed by automatic annotation (unreviewed entries).

Sub-pathway: GMP from XMP (L-Gln route)
Step 1 of 1: GMP synthase (glutamine-hydrolyzing) (EC 6.3.5.2). Genes: guaA (SAMN05421831_10275, A0A1H6R1E8)
  XMP + L-glutamine + ATP + H2O = GMP + L-glutamate + AMP + diphosphate + 2 H(+) [RHEA:11680]
